Vitamin B6 metabolism in Bosea thiooxidans DSM 9653
Subsystem of AGORA2 Bosea thiooxidans DSM 9653, a genome-scale metabolic model of Bosea thiooxidans DSM 9653, version 2.01. It holds 12 reactions and 10 genes.

1. Erythrose 4-phosphate dehydrogenase, EC 1.2.1.72
   D-Erythrose 4-phosphate + H2O + NAD+ <-> 4-Phospho-D-erythronate + 2 H+ + NADH  (cytosol)
   Genes: B5Y19_RS17710

2. pyridoxine 5-phosphate synthase, EC 2.6.99.2
   3-Amino-2-oxopropyl phosphate + 1-deoxy-D-xylulose 5-phosphate -> 2 H2O + H+ + Pyridoxine 5-phosphate + phosphate  (cytosol)
   Genes: B5Y19_RS18300

3. Pyridoxine 5-Phosphate Oxidase, EC 1.4.3.5
   O2 + Pyridoxine 5-phosphate -> Hydrogen peroxide + Pyridoxal 5-phosphate  (cytosol)
   Genes: B5Y19_RS06950 or B5Y19_RS17385

4. pyridoxine 5-phosphate oxidase (anaerboic, EC 1.4.3.5
   NAD+ + Pyridoxine 5-phosphate -> H+ + NADH + Pyridoxal 5-phosphate  (cytosol)

5. Pyridoxine biosynthesis glutamine amidotransferase, EC 2.4.2.-
   Glyceraldehyde 3-phosphate + L-glutamine + D-ribulose 5-phosphate(2-) -> L-glutamate + 3 H2O + H+ + phosphate + Pyridoxal 5-phosphate  (cytosol)

6. O-Phospho-4-hydroxy-L-threonine:2-oxoglutarate aminotransferase, EC 2.6.1.52
   L-glutamate + 2-Oxo-3-hydroxy-4-phosphobutanoate <-> 2-Oxoglutarate + O-Phospho-4-hydroxy-L-threonine  (cytosol)
   Genes: B5Y19_RS12400

7. 4-Hydroxy-L-threonine synthase, EC 4.2.3.1
   H2O + O-Phospho-4-hydroxy-L-threonine -> 4-Hydroxy-L-threonine + phosphate  (cytosol)
   Genes: B5Y19_RS08585 or B5Y19_RS24545

8. NAD-dependent threonine 4-phosphate dehydrogenase, EC 1.1.1.262
   NAD+ + O-Phospho-4-hydroxy-L-threonine <-> 2-Amino-3-oxo-4-phosphonooxybutyrate + H+ + NADH  (cytosol)
   Genes: B5Y19_RS21855 or B5Y19_RS07555

9. Pyridoxamine Kinase, EC 2.7.1.35
   ATP + Pyridoxamine -> ADP + H+ + Pyridoxamine 5-phosphate  (cytosol)
   Genes: B5Y19_RS00665

10. Pyridoxamine 5-Phosphate Oxidase, EC 1.4.3.5
   H2O + O2 + Pyridoxamine 5-phosphate -> Hydrogen peroxide + Ammonium + Pyridoxal 5-phosphate  (cytosol)
   Genes: B5Y19_RS06950 or B5Y19_RS17385

11. Pyridoxal Kinase, EC 2.7.1.35
   ATP + Pyridoxal -> ADP + H+ + Pyridoxal 5-phosphate  (cytosol)
   Genes: B5Y19_RS00665

12. Pyridoxine Kinase, EC 2.7.1.35
   ATP + Pyridoxine -> ADP + H+ + Pyridoxine 5-phosphate  (cytosol)
   Genes: B5Y19_RS00665

Genes: B5Y19_RS08585, B5Y19_RS24545, B5Y19_RS17710, B5Y19_RS12400, B5Y19_RS06950, B5Y19_RS17385, B5Y19_RS18300, B5Y19_RS21855, B5Y19_RS07555, B5Y19_RS00665